Organism: Schrenkiella parvula
Source: MapMan bin assignment (PLAZA 5.0)

Genes assigned to this bin (17):
Sp3g22760 Sp3g21510 Sp1g01900 Sp2g29610 Sp3g22770 Sp7g14170 Sp2g20870 Sp2g04110 Sp3g21500 Sp3g14900 Sp3g04320 Sp3g32450 Sp2g03040 Sp4g16140 Sp7g11750 Sp1g24470 Sp7g11810

MapMan bin: Phytohormone action > signalling peptides > CRP (cysteine-rich-peptide) category > RALF/RALFL-peptide activity > RALF/RALFL-precursor polypeptide
Identifier: 11.10.2.4.1
Parent bin: Phytohormone action > signalling peptides > CRP (cysteine-rich-peptide) category > RALF/RALFL-peptide activity
